UDP-alpha-D-glucuronate biosynthesis in Capitella teleta

Class: Nucleotide-sugar biosynthesis. Proteins placed by automatic annotation (unreviewed entries).

Sub-pathway: UDP-alpha-D-glucuronate from UDP-alpha-D-glucose
Step 1 of 1: UDP-glucose 6-dehydrogenase (EC 1.1.1.22). Genes: CapteG153442 (R7U2C8)
  UDP-alpha-D-glucose + 2 NAD(+) + H2O = UDP-alpha-D-glucuronate + 2 NADH + 3 H(+) [RHEA:23596]
